Dchs1
Organism: Rattus norvegicus (translated from human by orthology)
Identifier: D4ACX8
Protein name: Protocadherin-16

Regulation collected from pathway and interaction resources:
1. Fat4 acts on Dchs1 [CellTalkDB, Cellinker, EMBRACE, Fantom5, HINT, Ramilowski2015, STRING, connectomeDB2020, iTALK; PMID 24056717, 21303848, 36797229]